Organism: Brassica oleracea
Source: MapMan bin assignment (PLAZA 5.0)

Component PIROGI (1):
BolC3t13512H

Component NAP1 (1):
BolC4t22962H

Component BRK1 (1):
BolC4t26765H

Component (5):
BolC9t54487H, BolC4t22523H, BolC4t23074H, BolC1t01230H, BolC3t19813H

Component ABIL (10):
BolC3t15392H, BolC8t50045H, BolC5t29160H, BolC2t07590H, BolC5t29161H, BolC6t37226H, BolC4t26523H, BolC2t07873H, BolC7t44872H, BolC9t56503H

MapMan bin: Cytoskeleton organisation > microfilament network > actin polymerisation > SCAR/WAVE ARP2/3-activating complex
Identifier: 20.2.2.2
Parent bin: Cytoskeleton organisation > microfilament network > actin polymerisation
Child terms with annotated genes: Cytoskeleton organisation > microfilament network > actin polymerisation > SCAR/WAVE ARP2/3-activating complex > component PIROGI (1); Cytoskeleton organisation > microfilament network > actin polymerisation > SCAR/WAVE ARP2/3-activating complex > component NAP1 (1); Cytoskeleton organisation > microfilament network > actin polymerisation > SCAR/WAVE ARP2/3-activating complex > component BRK1 (1); Cytoskeleton organisation > microfilament network > actin polymerisation > SCAR/WAVE ARP2/3-activating complex > component SCAR (5); Cytoskeleton organisation > microfilament network > actin polymerisation > SCAR/WAVE ARP2/3-activating complex > component ABIL (10)
